PTK6 promotes HIF1A stabilization

Organism: Bos taurus
Source: Reactome R-BTA-8857538

Inferred computationally, by protein orthology, from the curated human pathway; names of forms and residue numbers follow that pathway's proteins.

PMID: 26751287

Parent pathway: Signaling by PTK6

Steps in order:

1. LINC01139 facilitates PTK6 autophosphorylation
Inputs: ATP [cytosol] + HBEGF:EGFR:p-Y525-GPNMB:LINC01139:PTK6:LRRK2 [plasma membrane]
Outputs: ADP [cytosol] + HBEGF:EGFR:p-Y525-GPNMB:LINC01139:p-Y351-PTK6:LRRK2 [plasma membrane]
Catalysed by: HBEGF:EGFR:p-Y525-GPNMB:LINC01139:PTK6:LRRK2 [plasma membrane], protein tyrosine kinase activity (active unit: PTK6) (EC 2.7.10.2)
Where:
  HBEGF:EGFR:p-Y525-GPNMB:LINC01139:PTK6:LRRK2 = complex of HBEGF:EGFR:p-Y525-GPNMB, LRRK2, Ghost homologue of LINC01139, PTK6
  HBEGF:EGFR:p-Y525-GPNMB = complex of phospho-GPNMB, HBEGF:EGFR
  phospho-GPNMB: with O4'-phospho-L-tyrosine at 525
  HBEGF:EGFR = complex of HBEGF(63-148), EGFR
  HBEGF:EGFR:p-Y525-GPNMB:LINC01139:p-Y351-PTK6:LRRK2 = complex of HBEGF:EGFR:p-Y525-GPNMB, LRRK2, Ghost homologue of LINC01139, p-Y351-PTK6
  p-Y351-PTK6: with O4'-phospho-L-tyrosine at 351
PMID: 26751287
Followed by: step 2

2. LINC01139 promotes phosphorylation of HIF1A by PTK6
Inputs: ATP + HIF1A
Outputs: phospho-HIF1A {O4'-phospho-L-tyrosine at 565} + ADP
Location: cytosol
Catalysed by: HBEGF:EGFR:p-Y525-GPNMB:LINC01139:p-Y351-PTK6:LRRK2 [plasma membrane], protein tyrosine kinase activity (active unit: p-Y351-PTK6) (EC 2.7.10.2)
PMID: 26751287
Followed by: step 3

3. LINC01139 promotes phosphorylation of HIF1A by LRRK2
Inputs: phospho-HIF1A {O4'-phospho-L-tyrosine at 565} + ATP
Outputs: ADP + phospho-HIF1A {O4'-phospho-L-tyrosine at 565, O-phospho-L-serine at 797}
Location: cytosol
Catalysed by: HBEGF:EGFR:p-Y525-GPNMB:LINC01139:p-Y351-PTK6:LRRK2 [plasma membrane], protein serine/threonine kinase activity (active unit: LRRK2) (EC 2.7.11.-)
PMID: 26751287

4. HBEGF-bound EGFR forms a heterodimer with GPNMB
Inputs: GPNMB + HBEGF:EGFR
Outputs: HBEGF:EGFR:GPNMB
Location: plasma membrane
Where:
  HBEGF:EGFR:GPNMB = complex of GPNMB, HBEGF:EGFR
PMID: 26751287
Followed by: step 5

5. EGFR phosphorylates GPNMB
Inputs: HBEGF:EGFR:GPNMB [plasma membrane] + ATP [cytosol]
Outputs: HBEGF:EGFR:p-Y525-GPNMB [plasma membrane] + ADP [cytosol]
Catalysed by: HBEGF:EGFR:GPNMB [plasma membrane], protein tyrosine kinase activity (EC 2.7.10.2)
PMID: 26751287

Genes (6): EGFR, GPNMB, HBEGF, HIF1A, LRRK2, PTK6